Phosphatidylinositol phosphate biosynthesis in Mycolicibacterium tusciae

Class: Phospholipid metabolism. Proteins placed by automatic annotation (unreviewed entries).

Member. Genes: BST47_02425 (A0A1X0K0Z8)
  1,2-di-(9Z-octadecenoyl)-sn-glycero-3-cytidine-5'-diphosphate + 1D-myo-inositol 3-phosphate = 1,2-di-(9Z-octadecenoyl)-sn-glycero-3-phospho-(1D-myo-inositol-3-phosphate) + CMP + H(+) [RHEA:61216]
  a CDP-1,2-diacyl-sn-glycerol + 1D-myo-inositol 3-phosphate = a 1,2-diacyl-sn-glycero-3-phospho-(1D-myo-inositol-3-phosphate) + CMP + H(+) [RHEA:60504]
